Pathway: Autoimmune thyroid disease - Cavia porcellus (domestic guinea pig)
KEGG pathway cpoc05320
Organism: Cavia porcellus (domestic guinea pig) (Eukaryotes > Animals > Mammals > Rodents)
Derived from the reference map by orthology, which does not show that the pathway is active here.
Class: Human Diseases > Immune disease

## Interactions and regulation (reference wiring, genes placed by orthology)
* Cd80/Cd86 activates Cd28.
* Faslg activates Fas.
* Cd40lg activates Cd40.
* Cd86 activates Cd28.

## Genes
* Tpo (100723704): LOW QUALITY PROTEIN: thyroid peroxidase [K00431; EC 1.11.1.8]
* 100715008: granzyme B-like [K01353; EC 3.4.21.79]
* 100715856: granzyme B-like [K01353; EC 3.4.21.79]
* 100718836: granzyme B-like isoform X1 [K01353; EC 3.4.21.79]
* 100719110: granzyme B-like [K01353; EC 3.4.21.79]
* 100719669: granzyme B-like [K01353; EC 3.4.21.79]
* 100720219: granzyme B-like [K01353; EC 3.4.21.79]
* 100724690: granzyme B-like [K01353; EC 3.4.21.79]
* 100726326: granzyme B-like [K01353; EC 3.4.21.79]
* 100728774: granzyme B-like [K01353; EC 3.4.21.79]
* 100733665: granzyme B-like [K01353; EC 3.4.21.79]
* 100733943: granzyme B-like [K01353; EC 3.4.21.79]
* 100734223: granzyme B-like isoform X1 [K01353; EC 3.4.21.79]
* 100734504: granzyme B-like [K01353; EC 3.4.21.79]
* 100735067: granzyme B-like [K01353; EC 3.4.21.79]
* 100735344: LOW QUALITY PROTEIN: granzyme B-like [K01353; EC 3.4.21.79]
* 100735618: granzyme B-like [K01353; EC 3.4.21.79]
* Cd40 (100728791): tumor necrosis factor receptor superfamily member 5 [K03160]
* Cd40lg (100733664): CD40 ligand [K03161]
* Tshr (100721620): thyrotropin receptor [K04249]
* Faslg (100714139): tumor necrosis factor ligand superfamily member 6 isoform X1 [K04389]
* Fas (100726403): tumor necrosis factor receptor superfamily member 6 [K04390]
* Tshb (100721947): thyrotropin subunit beta [K05251]
* Cd80 (100719415): CD80 antigen [K05412]
* Cd86 (101787434): CD86 antigen [K05413]
* 100714884: interferon alpha [K05414]
* 100716684: interferon alpha [K05414]
* 100717234: interferon alpha [K05414]
* 100717707: interferon alpha [K05414]
* 100718817: interferon alpha [K05414]
* 100720391: interferon alpha [K05414]
* 100721849: interferon alpha [K05414]
* 100722040: interferon alpha [K05414]
* 100722772: interferon alpha [K05414]
* 100724988: interferon alpha [K05414]
* 100725261: interferon alpha [K05414]
* 100726990: interferon alpha [K05414]
* 100728098: interferon alpha [K05414]
* 100728479: interferon alpha [K05414]
* 100729220: interferon alpha [K05414]
* 100730474: interferon alpha [K05414]
* 100734117: interferon alpha [K05414]
* 100734169: interferon alpha [K05414]
* 100735600: interferon alpha [K05414]
* Il5 (100135558): interleukin-5 precursor [K05428]
* Il2 (100379540): interleukin-2 precursor [K05429]
* Il4 (100720403): interleukin-4 precursor [K05430]
* Il10 (100715618): interleukin 10 [K05443]
* Cd28 (100714966): CD28 antigen [K06470]
* Ctla4 (100725760): cytotoxic T-lymphocyte-associated protein 4 [K06538]
* 100712777: LOW QUALITY PROTEIN: HLA class I histocompatibility antigen, alpha chain G-like [K06751]
* 100713317: HLA class I histocompatibility antigen, A-11 alpha chain-like isoform X2 [K06751]
* 100723126: patr class I histocompatibility antigen, alpha chain E-like isoform X2 [K06751]
* 100723401: HLA class I histocompatibility antigen, B-46 alpha chain-like isoform X2 [K06751]
* 100723960: class I histocompatibility antigen, Gogo-OKO alpha chain-like isoform X1 [K06751]
* 100724396: HLA class I histocompatibility antigen, A-11 alpha chain-like isoform X2 [K06751]
* 100733617: LOW QUALITY PROTEIN: HLA class I histocompatibility antigen, B-18 alpha chain-like [K06751]
* 100733898: saoe class I histocompatibility antigen, A alpha chain-like [K06751]
* 100713671: HLA class II histocompatibility antigen, DP alpha 1 chain-like [K06752]
* 100714501: HLA class II histocompatibility antigen, DP beta 1 chain [K06752]
* 100714780: HLA class II histocompatibility antigen, DP beta 1 chain-like [K06752]
* 100715615: HLA class II histocompatibility antigen, DP alpha 1 chain-like isoform X1 [K06752]
* 100715902: uncharacterized protein LOC100715902 [K06752]
* 100716183: HLA class II histocompatibility antigen, DM alpha chain [K06752]
* 100716469: HLA class II histocompatibility antigen, DM beta chain [K06752]
* 100717851: HLA class II histocompatibility antigen, DO beta chain [K06752]
* 100718133: HLA class II histocompatibility antigen, DQ beta 1 chain-like [K06752]
* 100718695: rano class II histocompatibility antigen, A beta chain-like [K06752]
* 100719246: HLA class II histocompatibility antigen, DRB1-16 beta chain [K06752]
* 100719800: HLA class II histocompatibility antigen, DRB1-1 beta chain-like [K06752]
* 100720632: HLA class II histocompatibility antigen, DRB1-10 beta chain-like [K06752]
* 100720894: HLA class II histocompatibility antigen, DRB1-1 beta chain-like [K06752]
* 100735392: HLA class II histocompatibility antigen, DQ alpha 1 chain-like [K06752]
* 100735670: SLA class II histocompatibility antigen, DQ haplotype D alpha chain-like [K06752]
* 100735949: HLA class II histocompatibility antigen, DR alpha chain [K06752]
* Prf1 (100730283): perforin-1 [K07818]
* Cga (100135499): glycoprotein hormones alpha chain [K08522]
* Tg (100721233): thyroglobulin [K10809]
